Organism: Chloroceryle aenea. Proteins placed by automatic annotation (unreviewed entries).

Member: tRNA(Phe) 7-[(3-amino-3-carboxypropyl)-4-demethylwyosine(37)-N(4)]-methyltransferase (EC 2.1.1.282). Genes: Tyw3 (CHLAEN_R11115, A0A7K9TS92)
  4-demethyl-7-[(3S)-3-amino-3-carboxypropyl]wyosine(37) in tRNA(Phe) + S-adenosyl-L-methionine = 7-[(3S)-3-amino-3-carboxypropyl]wyosine(37) in tRNA(Phe) + S-adenosyl-L-homocysteine + H(+) [RHEA:36635]

Pathway: wybutosine-tRNA(Phe) biosynthesis (trna modification) in Chloroceryle aenea.
